A KEGG organism pathway
Organism: Rahnella aceris Y9602 (Prokaryotes > Bacteria > Enterobacteria > Rahnella)
Derived from the reference map by orthology, which does not show that the pathway is active here.

## Reactions
* L-Lysine => N6-Hydroxy-L-lysine. L-Lysine + Oxygen + NADPH + H+ <=> N6-Hydroxy-L-lysine + NADP+ + H2O (R00448, EC 1.14.13.59). Catalysed by lysine N6-hydroxylase: Rahaq_3478.
* Links L-Aspartate 4-semialdehyde and L-2,4-Diaminobutanoate. L-Glutamate + L-Aspartate 4-semialdehyde <=> 2-Oxoglutarate + L-2,4-Diaminobutanoate (R06977, EC 2.6.1.76). Catalysed by diaminobutyrate-2-oxoglutarate transaminase: Rahaq_4872.
* Links L-2,4-Diaminobutanoate and 1,3-Diaminopropane. L-2,4-Diaminobutanoate <=> 1,3-Diaminopropane + CO2 (R07650, EC 4.1.1.86). Catalysed by L-2,4-diaminobutyrate decarboxylase: Rahaq_1995, Rahaq_4873.
* Cadaverine + FADH2 + Oxygen <=> N-Hydroxycadaverine + FAD + H2O (R13598, EC 1.14.13.-). Catalysed by putrescine/cadaverine/1,3-diaminopropane N-hydroxylase: Rahaq_1994.

The pathway described above: Biosynthesis of various siderophores - Rahnella aceris Y9602
KEGG pathway rah00975
Class: Metabolism > Biosynthesis of other secondary metabolites
